# 7 > 8 > 2

Organism: Solanum tuberosum
Source: MapMan bin assignment (Mercator4 v7, UniTato)

7 > 8 > 2 > 1 (1):
Soltu.DM.07G023140

7 > 8 > 2 > 2 (1):
- Soltu.DM.08G008480

Identifier: 7.8.2
Parent bin: Coenzyme metabolism > prenylquinone biosynthesis
Child terms with annotated genes: 7 > 8 > 2 > 1 (1); 7 > 8 > 2 > 2 (1)
